# Predicted complex MITF-TFE3-TFEB-TFEC
Organism: Homo sapiens
Complex Portal accession: CPX-16828

Components:
1. TFEC (Transcription factor EC, UniProt O14948)
2. MITF (Microphthalmia-associated transcription factor, UniProt O75030)
3. TFEB (Transcription factor EB, UniProt P19484)
4. TFE3 (Transcription factor E3, UniProt P19532)

hu.MAP: huMAP3_04102.1
Evidence: machine learning method evidence used in automatic assertion (ECO:0008004)